Organism: Setaria viridis
Source: PlantRegMap
Method: promoter scan with the factor's binding motif, no further support

Genes with the motif in their promoter (266):
Sevir.1G036500, Sevir.1G038200, Sevir.1G043900, Sevir.1G057500, Sevir.1G084900, Sevir.1G107200, Sevir.1G112700, Sevir.1G153500, Sevir.1G169700, Sevir.1G174100, Sevir.1G191700, Sevir.1G192200, Sevir.1G200600, Sevir.1G231700, Sevir.1G260100, Sevir.1G271300, Sevir.1G292800, Sevir.1G343200, Sevir.1G383700, Sevir.1G384100, Sevir.2G006700, Sevir.2G033500, Sevir.2G039000, Sevir.2G044100, Sevir.2G062000,
Sevir.2G079100, Sevir.2G079700, Sevir.2G106900, Sevir.2G120600, Sevir.2G160200, Sevir.2G161100, Sevir.2G161200, Sevir.2G164400, Sevir.2G173100, Sevir.2G173700, Sevir.2G178900, Sevir.2G182600, Sevir.2G219500, Sevir.2G221100, Sevir.2G223100, Sevir.2G226700, Sevir.2G229600, Sevir.2G244600, Sevir.2G250200, Sevir.2G268100, Sevir.2G273900, Sevir.2G286400, Sevir.2G309300, Sevir.2G323900, Sevir.2G337800,
Sevir.2G350700, Sevir.2G355700, Sevir.2G355800, Sevir.2G357700, Sevir.2G403200, Sevir.2G406000, Sevir.2G425500, Sevir.3G000900, Sevir.3G004800, Sevir.3G021200, Sevir.3G022900, Sevir.3G036400, Sevir.3G063500, Sevir.3G068800, Sevir.3G073900, Sevir.3G087100, Sevir.3G142800, Sevir.3G143500, Sevir.3G150700, Sevir.3G171600, Sevir.3G186000, Sevir.3G199700, Sevir.3G217800, Sevir.3G236300, Sevir.3G262600,
Sevir.3G271800, Sevir.3G277400, Sevir.3G278700, Sevir.3G298700, Sevir.3G310300, Sevir.3G333100, Sevir.3G370000, Sevir.3G392200, Sevir.3G399600, Sevir.4G006200, Sevir.4G019800, Sevir.4G063600, Sevir.4G106800, Sevir.4G115500, Sevir.4G116100, Sevir.4G120600, Sevir.4G124700, Sevir.4G153300, Sevir.4G182300, Sevir.4G196300, Sevir.4G204400, Sevir.4G219400, Sevir.4G225200, Sevir.4G225600, Sevir.4G228500,
Sevir.4G246600, Sevir.4G265000, Sevir.4G267400, Sevir.4G269400, Sevir.4G291200, Sevir.4G302700, Sevir.4G303400, Sevir.4G303500, Sevir.5G000800, Sevir.5G004800, Sevir.5G007200, Sevir.5G011900, Sevir.5G014000, Sevir.5G026700, Sevir.5G028800, Sevir.5G032000, Sevir.5G034900, Sevir.5G042900, Sevir.5G071500, Sevir.5G078000, Sevir.5G102700, Sevir.5G102800, Sevir.5G105100, Sevir.5G150100, Sevir.5G163000,
Sevir.5G169800, Sevir.5G183900, Sevir.5G190900, Sevir.5G199200, Sevir.5G209800, Sevir.5G210900, Sevir.5G238100, Sevir.5G241900, Sevir.5G268700, Sevir.5G278900, Sevir.5G299000, Sevir.5G299500, Sevir.5G311700, Sevir.5G317500, Sevir.5G319200, Sevir.5G337800, Sevir.5G360700, Sevir.5G389500, Sevir.5G424900, Sevir.5G433200, Sevir.5G440200, Sevir.5G447800, Sevir.5G451300, Sevir.6G013100, Sevir.6G018200,
Sevir.6G024300, Sevir.6G025800, Sevir.6G026200, Sevir.6G033100, Sevir.6G049700, Sevir.6G108800, Sevir.6G113500, Sevir.6G116200, Sevir.6G128700, Sevir.6G131500, Sevir.6G135700, Sevir.6G145400, Sevir.6G151700, Sevir.6G154900, Sevir.6G181700, Sevir.6G183100, Sevir.6G189200, Sevir.6G218600, Sevir.6G223000, Sevir.7G016200, Sevir.7G025700, Sevir.7G027800, Sevir.7G038300, Sevir.7G039300, Sevir.7G050700,
Sevir.7G052200, Sevir.7G060100, Sevir.7G075900, Sevir.7G113800, Sevir.7G120300, Sevir.7G136900, Sevir.7G145900, Sevir.7G155400, Sevir.7G164000, Sevir.7G166900, Sevir.7G186500, Sevir.7G189300, Sevir.7G200800, Sevir.7G240100, Sevir.7G246600, Sevir.7G257100, Sevir.7G264600, Sevir.7G277400, Sevir.7G293300, Sevir.7G336400, Sevir.8G001900, Sevir.8G003200, Sevir.8G007600, Sevir.8G037700, Sevir.8G043500,
Sevir.8G047500, Sevir.8G047600, Sevir.8G069200, Sevir.8G075000, Sevir.8G076100, Sevir.8G078000, Sevir.8G102700, Sevir.8G116200, Sevir.8G117200, Sevir.8G126400, Sevir.8G129900, Sevir.8G134500, Sevir.8G138900, Sevir.8G153700, Sevir.8G181100, Sevir.8G189100, Sevir.8G194900, Sevir.8G196200, Sevir.8G212200, Sevir.8G221300, Sevir.8G226200, Sevir.8G236700, Sevir.8G246500, Sevir.8G260500, Sevir.8G260600,
Sevir.9G010200, Sevir.9G019200, Sevir.9G022800, Sevir.9G028500, Sevir.9G030000, Sevir.9G071300, Sevir.9G074000, Sevir.9G101700, Sevir.9G118500, Sevir.9G130600, Sevir.9G165200, Sevir.9G180200, Sevir.9G220300, Sevir.9G247300, Sevir.9G248500, Sevir.9G285600, Sevir.9G289400, Sevir.9G294600, Sevir.9G304900, Sevir.9G310300, Sevir.9G322800, Sevir.9G327500, Sevir.9G343600, Sevir.9G389100, Sevir.9G400600,
Sevir.9G403600, Sevir.9G429200, Sevir.9G429500, Sevir.9G463400, Sevir.9G466500, Sevir.9G467400, Sevir.9G468400, Sevir.9G475300, Sevir.9G478600, Sevir.9G498200, Sevir.9G510500, Sevir.9G514000, Sevir.9G569800, Sevir.9G569900, Sevir.J003100, Sevir.J017300

Regulon: Sevir.2G270300 targets
